Pathway: Virion - Herpesvirus - Acanthisitta chloris (rifleman)
KEGG pathway achl03266
Organism: Acanthisitta chloris (rifleman) (Eukaryotes > Animals > Birds > Passeriformes)
Genes are placed on KEGG's reference pathway by orthology. The organism may not use every step.
Class: Genetic Information Processing > Information processing in viruses

[Genes]
- ITGB3 (103806183): integrin beta-3 [K06493]
- IDE (103810838): insulin-degrading enzyme [K01408; EC 3.4.24.56]
- NECTIN1 (103807801): nectin-1 [K06081]
- IGF2R (103801394): cation-independent mannose-6-phosphate receptor [K06564]
